IMP biosynthesis via de novo pathway in Breznakiella homolactica

Class: Purine metabolism. Proteins placed by automatic annotation (unreviewed entries).

Sub-pathway: IMP from 5-formamido-1-(5-phospho-D-ribosyl)imidazole-4-carboxamide
Step 1 of 1: IMP cyclohydrolase (EC 3.5.4.10); phosphoribosylaminoimidazolecarboxamide formyltransferase (EC 2.1.2.3). Genes: purH (JFL75_06530, A0A7T7XQH7)
  IMP + H2O = 5-formamido-1-(5-phospho-D-ribosyl)imidazole-4-carboxamide [RHEA:18445]
  (6R)-10-formyltetrahydrofolate + 5-amino-1-(5-phospho-beta-D-ribosyl)imidazole-4-carboxamide = 5-formamido-1-(5-phospho-D-ribosyl)imidazole-4-carboxamide + (6S)-5,6,7,8-tetrahydrofolate [RHEA:22192]

Sub-pathway: N(1)-(5-phospho-D-ribosyl)glycinamide from 5-phospho-alpha-D-ribose 1-diphosphate
Step 1 of 2: amidophosphoribosyltransferase (EC 2.4.2.14). Genes: purF (JFL75_06545, A0A7T7XRU8)
  5-phospho-beta-D-ribosylamine + L-glutamate + diphosphate = 5-phospho-alpha-D-ribose 1-diphosphate + L-glutamine + H2O [RHEA:14905]
Step 2 of 2: phosphoribosylamine--glycine ligase (EC 6.3.4.13). Genes: purD (JFL75_06525, A0A7T8BBN1)
  5-phospho-beta-D-ribosylamine + glycine + ATP = N(1)-(5-phospho-beta-D-ribosyl)glycinamide + ADP + phosphate + H(+) [RHEA:17453]

Sub-pathway: N(2)-formyl-N(1)-(5-phospho-D-ribosyl)glycinamide from N(1)-(5-phospho-D-ribosyl)glycinamide (10-formyl THF route)
Step 1 of 1: phosphoribosylglycinamide formyltransferase 1 (EC 2.1.2.2). Genes: purN (JFL75_06535, A0A7T7XRU2)
  N(1)-(5-phospho-beta-D-ribosyl)glycinamide + (6R)-10-formyltetrahydrofolate = N(2)-formyl-N(1)-(5-phospho-beta-D-ribosyl)glycinamide + (6S)-5,6,7,8-tetrahydrofolate + H(+) [RHEA:15053]

Sub-pathway: 5-amino-1-(5-phospho-D-ribosyl)imidazole from N(2)-formyl-N(1)-(5-phospho-D-ribosyl)glycinamide
Step 2 of 2: phosphoribosylformylglycinamidine cyclo-ligase (EC 6.3.3.1). Genes: purM (JFL75_06540, A0A7T7XQD6)
  2-formamido-N(1)-(5-O-phospho-beta-D-ribosyl)acetamidine + ATP = 5-amino-1-(5-phospho-beta-D-ribosyl)imidazole + ADP + phosphate + H(+) [RHEA:23032]

Sub-pathway: 5-amino-1-(5-phospho-D-ribosyl)imidazole-4-carboxylate from 5-amino-1-(5-phospho-D-ribosyl)imidazole (N5-CAIR route)
Step 2 of 2: 5-(carboxyamino)imidazole ribonucleotide mutase (EC 5.4.99.18). Genes: purE (JFL75_06555, A0A7T7XQB9)
  5-carboxyamino-1-(5-phospho-D-ribosyl)imidazole + H(+) = 5-amino-1-(5-phospho-D-ribosyl)imidazole-4-carboxylate [RHEA:13193]

Sub-pathway: 5-amino-1-(5-phospho-D-ribosyl)imidazole-4-carboxamide from 5-amino-1-(5-phospho-D-ribosyl)imidazole-4-carboxylate
Step 1 of 2: phosphoribosylaminoimidazolesuccinocarboxamide synthase (EC 6.3.2.6). Genes: purC (JFL75_06550, A0A7T7XQH0)
  5-amino-1-(5-phospho-D-ribosyl)imidazole-4-carboxylate + L-aspartate + ATP = (2S)-2-[5-amino-1-(5-phospho-beta-D-ribosyl)imidazole-4-carboxamido]succinate + ADP + phosphate + 2 H(+) [RHEA:22628]
